Heme biosynthesis in Mesotoga prima MesG1.Ag.4.2

Genome GCF_000147715.2 (Thermotogota); 4 of 14 orthologous groups present.

- GlnS, Glutamyl-tRNA synthetase (COG0008; EC 6.1.1.17): THEBA_RS01935 (WP_014730219.1, 482 aa), THEBA_RS09390 (WP_014731325.1, 473 aa)
- HemE, Uroporphyrinogen-III decarboxylase (COG0407; EC 4.1.1.37): THEBA_RS00430 (WP_014729988.1, 403 aa), THEBA_RS00435 (WP_014729989.1, 318 aa), THEBA_RS00450 (WP_014729992.1, 352 aa)
- HemN, Coproporphyrinogen III oxidase, SAM-dependent (COG0635; EC 1.3.98.3): THEBA_RS04325 (WP_014730598.1, 379 aa), THEBA_RS09125 (WP_006488421.1, 411 aa)
- FldA, Protoporphyrinogen IX dehydrogenase (menaquionone) (COG0716; EC 1.3.5.3): THEBA_RS06615 (WP_014730969.1, 178 aa), THEBA_RS11840 (WP_006489991.1, 141 aa), THEBA_RS13530 (WP_014731998.1, 167 aa), THEBA_RS13585 (WP_014732009.1, 165 aa)
Not found in this genome: HemA (COG0373), HemL (COG0001), HemB (COG0113), HemC (COG0181), HemD (COG1587), HemF (COG0408), HemY (COG1232), HemJ (COG1981), HemH (COG0276), CysG2 (COG1648)
